RNA biosynthesis > organelle machineries > RNA polymerase activities > plastid-encoded RNA polymerase (PEP) complex
Arabidopsis thaliana, MapMan bin assignment (Mercator4 X4, Ensembl Plants 39)

Identifier: 15.9.1.2
Parent bin: RNA biosynthesis > organelle machineries > RNA polymerase activities
Child terms with annotated genes: RNA biosynthesis > organelle machineries > RNA polymerase activities > plastid-encoded RNA polymerase (PEP) complex > core components (4); RNA biosynthesis > organelle machineries > RNA polymerase activities > plastid-encoded RNA polymerase (PEP) complex > essentiell co-factors (7); RNA biosynthesis > organelle machineries > RNA polymerase activities > plastid-encoded RNA polymerase (PEP) complex > regulatory co-factors (12)

RNA biosynthesis > organelle machineries > RNA polymerase activities > plastid-encoded RNA polymerase (PEP) complex > core components (4):
rpoA rpoB rpoC1 rpoC2

RNA biosynthesis > organelle machineries > RNA polymerase activities > plastid-encoded RNA polymerase (PEP) complex > essentiell co-factors (7):
- FSD2 (Fe superoxide dismutase 2)
- FSD3 (Fe superoxide dismutase 3)
- MURE (ALBINO OR PALE-GREEN 13)
- PDE312 (Nucleic acid-binding, OB-fold-like protein)
- PTAC12 (plastid transcriptionally active 12)
- PTAC14 (plastid transcriptionally active 14)
- PTAC6 (plastid transcriptionally active 6)

RNA biosynthesis > organelle machineries > RNA polymerase activities > plastid-encoded RNA polymerase (PEP) complex > regulatory co-factors (12):
PTAC13, OSB3, PTAC18, PTAC7, PTAC9, AT2G32650, OSB4, PTAC5, AT1G15730, PTAC15, PRIN2, PTAC16
